Organism: Schrenkiella parvula
Source: MapMan bin assignment (PLAZA 5.0)

Genes assigned to this bin (2):
- Sp7g29110
- Sp2g04400

MapMan bin: Redox homeostasis > thiol-based redox regulation > thioredoxin activities > nucleoredoxin
Identifier: 10.4.3.8
Parent bin: Redox homeostasis > thiol-based redox regulation > thioredoxin activities
